# Other glycan degradation - Thermococcus sp. 2319x1
KEGG pathway thv00511
Organism: Thermococcus sp. 2319x1 (Prokaryotes > Archaea > Methanobacteriota > Thermococcus)
Derived from the reference map by orthology, which does not show that the pathway is active here.
Class: Metabolism > Glycan biosynthesis and metabolism

[Genes]
ADU37_CDS07340: Glycoside hydrolase 1 family enzyme, beta-galactosidase, putative [K01190; EC 3.2.1.23]
ADU37_CDS07440: Glycoside hydrolase 1 family enzyme, beta-galactosidase, putative [K01190; EC 3.2.1.23]
